Tricarboxylic acid cycle in Aspergillus hiratsukae

Class: Carbohydrate metabolism. Proteins placed by automatic annotation (unreviewed entries).

Sub-pathway: succinate from succinyl-CoA (ligase route)
Step 1 of 1: succinate--CoA ligase (ADP-forming) (EC 6.2.1.5). Genes: CNMCM5793_001060 (A0A8H6P2M6), CNMCM5793_005032 (A0A8H6PL49)
  succinate + ATP + CoA = succinyl-CoA + ADP + phosphate [RHEA:17661]

Sub-pathway: fumarate from succinate (eukaryal route)
Step 1 of 1: succinate dehydrogenase (EC 1.3.5.1). Genes: CNMCM5793_007427 (A0A8H6P5H6), CNMCM5793_003729 (A0A8H6PE96)
  a quinone + succinate = fumarate + a quinol [RHEA:40523]
